# Redox homeostasis > thiol-based redox regulation > methionine sulfoxide reductase activities > methionine S-enantiomer sulfoxide reductase (MsrA)

Organism: Solanum lycopersicum
Source: MapMan bin assignment (MapMan store resource 539)

Genes assigned to this bin (4):
MSRA3, MSRA5, MSRA, MSRA4

Identifier: 10.4.4.1
Parent bin: Redox homeostasis > thiol-based redox regulation > methionine sulfoxide reductase activities
